NAD(+) biosynthesis in Palleronia sediminis

Class: Cofactor biosynthesis. Proteins placed by automatic annotation (unreviewed entries).

Sub-pathway: nicotinate D-ribonucleotide from nicotinate
Step 1 of 1: nicotinate phosphoribosyltransferase (EC 6.3.4.21). Genes: pncB (E2L08_11090, A0A4R6ABH3)
  5-phospho-alpha-D-ribose 1-diphosphate + nicotinate + ATP + H2O = nicotinate beta-D-ribonucleotide + ADP + phosphate + diphosphate [RHEA:36163]

Sub-pathway: deamido-NAD(+) from nicotinate D-ribonucleotide
Step 1 of 1: nicotinate-nucleotide adenylyltransferase (EC 2.7.7.18). Genes: nadD (E2L08_07775, A0A4R6AEU5)
  nicotinate beta-D-ribonucleotide + ATP + H(+) = deamido-NAD(+) + diphosphate [RHEA:22860]

Sub-pathway: NAD(+) from deamido-NAD(+) (L-Gln route)
Step 1 of 1: NAD(+) synthase (glutamine-hydrolyzing) (EC 6.3.5.1). Genes: nadE (E2L08_14805, A0A4R6A5E8)
  deamido-NAD(+) + L-glutamine + ATP + H2O = L-glutamate + AMP + diphosphate + NAD(+) + H(+) [RHEA:24384]

Sub-pathway: quinolinate from L-kynurenine
Step 2 of 3: kynureninase (EC 3.7.1.3). Genes: kynU (E2L08_08925, A0A4R6A9Q1)
  3-hydroxy-L-kynurenine + H2O = 3-hydroxyanthranilate + L-alanine + H(+) [RHEA:25143]
  L-kynurenine + H2O = anthranilate + L-alanine + H(+) [RHEA:16813]
